7-cyano-7-deazaguanine biosynthesis in Pseudoalteromonas ulvae

Class: Purine metabolism. Proteins placed by automatic annotation (unreviewed entries).

Member: 6-carboxytetrahydropterin synthase (EC 4.1.2.50). Genes: B1199_15530 (A0A244CMF7)
  7,8-dihydroneopterin 3'-triphosphate + H2O = 6-carboxy-5,6,7,8-tetrahydropterin + triphosphate + acetaldehyde + 2 H(+) [RHEA:27966]
Member: 7-carboxy-7-deazaguanine synthase (EC 4.3.99.3). Genes: queE (B1199_05030, A0A244CVE6)
  6-carboxy-5,6,7,8-tetrahydropterin + H(+) = 7-carboxy-7-carbaguanine + NH4(+) [RHEA:27974]
Member: 7-cyano-7-deazaguanine synthase (EC 6.3.4.20). Genes: queC (B1199_05025, A0A244CVE5)
  7-carboxy-7-carbaguanine + NH4(+) + 2 ATP = 7-cyano-7-carbaguanine + 2 AMP + 2 diphosphate + 2 H(+) [RHEA:27982]
